# Polyamine metabolism > polyamine conjugation > polyamine N-acetyltransferase (NATA)

Organism: Cucumis sativus
Source: MapMan bin assignment (MapMan store resource 536)

Genes assigned to this bin (3):
- csav3_5g036190
- csav3_5g036170
- csav3_5g036180

Identifier: 8.4.3
Parent bin: Polyamine metabolism > polyamine conjugation
